Tryptophan metabolism in Vibrio splendidus
Subsystem of Vibrio_splendidus_S43_bc38_testmultiplegenomes (TheMEMOLab/SalmonMicrobialGenomeAtlas_SMGA), a genome-scale metabolic model of Vibrio splendidus. It holds 10 reactions and 9 genes.

1. Acetyl Coenzyme A C-Acetyltransferase (ACACT1r), EC 2.3.1.9
   2 Acetyl-CoA ⇌ Acetoacetyl-CoA + CoA  (cytosol)
   Genes: Vibrio_splendidus_S43_bc38__testmultiplegenomes.RAST.CDS.2404 or Vibrio_splendidus_S43_bc38__testmultiplegenomes.RAST.CDS.17

2. anthranilate synthase (ANS), EC 4.1.3.27
   chorismate + L-glutamine → anthranilate + L-glutamate + H+ + Pyruvate  (cytosol)
   Genes: Vibrio_splendidus_S43_bc38__testmultiplegenomes.RAST.CDS.1207 and Vibrio_splendidus_S43_bc38__testmultiplegenomes.RAST.CDS.1206

3. anthranilate phosphoribosyltransferase (ANPRT), EC 2.4.2.18
   anthranilate + 5-Phospho-alpha-D-ribose 1-diphosphate → Diphosphate + N-(5-Phospho-D-ribosyl)anthranilate  (cytosol)
   Genes: Vibrio_splendidus_S43_bc38__testmultiplegenomes.RAST.CDS.1205

4. phosphoribosylanthranilate isomerase (PRAI), EC 5.3.1.24
   N-(5-Phospho-D-ribosyl)anthranilate ⇌ 1-(2-Carboxyphenylamino)-1-deoxy-D-ribulose 5-phosphate  (cytosol)
   Genes: Vibrio_splendidus_S43_bc38__testmultiplegenomes.RAST.CDS.1204

5. indole-3-glycerol-phosphate synthase (IGPS), EC 4.1.1.48
   1-(2-Carboxyphenylamino)-1-deoxy-D-ribulose 5-phosphate + H+ → C-(3-Indolyl)-glycerol 3-phosphate + CO2 + H2O  (cytosol)
   Genes: Vibrio_splendidus_S43_bc38__testmultiplegenomes.RAST.CDS.1204

6. tryptophan synthase (indoleglycerol phosphate) (TRPS1), EC 4.2.1.20
   C-(3-Indolyl)-glycerol 3-phosphate + L-serine → Glyceraldehyde 3-phosphate + H2O + L-tryptophan  (cytosol)
   Genes: Vibrio_splendidus_S43_bc38__testmultiplegenomes.RAST.CDS.1202 and Vibrio_splendidus_S43_bc38__testmultiplegenomes.RAST.CDS.1203

7. (1S,2R)-1-C-(indol-3-yl)glycerol 3-phosphate (TRPS3r)
   C-(3-Indolyl)-glycerol 3-phosphate ⇌ Glyceraldehyde 3-phosphate + Indole  (cytosol)
   Genes: Vibrio_splendidus_S43_bc38__testmultiplegenomes.RAST.CDS.1202 and Vibrio_splendidus_S43_bc38__testmultiplegenomes.RAST.CDS.1203

8. tryptophan synthase (indole) (TRPS2), EC 4.2.1.122, 4.2.1.20
   Indole + L-serine → H2O + L-tryptophan  (cytosol)
   Genes: Vibrio_splendidus_S43_bc38__testmultiplegenomes.RAST.CDS.1203 and Vibrio_splendidus_S43_bc38__testmultiplegenomes.RAST.CDS.1202

9. Tryptophanase (L-tryptophan) irreversible (TRPAS2i)
   H2O + L-tryptophan → Indole + Ammonium + Pyruvate  (cytosol)
   Genes: Vibrio_splendidus_S43_bc38__testmultiplegenomes.RAST.CDS.1362

10. anthranilate synthase 2 (ANS2), EC 4.1.3.27
   chorismate + Ammonium → anthranilate + H2O + H+ + Pyruvate  (cytosol)
   Genes: Vibrio_splendidus_S43_bc38__testmultiplegenomes.RAST.CDS.1206 and Vibrio_splendidus_S43_bc38__testmultiplegenomes.RAST.CDS.1207

Genes: Vibrio_splendidus_S43_bc38__testmultiplegenomes.RAST.CDS.2404, Vibrio_splendidus_S43_bc38__testmultiplegenomes.RAST.CDS.17, Vibrio_splendidus_S43_bc38__testmultiplegenomes.RAST.CDS.1205, Vibrio_splendidus_S43_bc38__testmultiplegenomes.RAST.CDS.1207, Vibrio_splendidus_S43_bc38__testmultiplegenomes.RAST.CDS.1206, Vibrio_splendidus_S43_bc38__testmultiplegenomes.RAST.CDS.1204, Vibrio_splendidus_S43_bc38__testmultiplegenomes.RAST.CDS.1362, Vibrio_splendidus_S43_bc38__testmultiplegenomes.RAST.CDS.1202, Vibrio_splendidus_S43_bc38__testmultiplegenomes.RAST.CDS.1203